D-serine degradation

Organism: Solanum pennellii
Source: SpennelliiCyc enzyme list, placed on PMN pathways by enzyme name (computationally predicted pathway/genome database)

Reactions in order:
1. D-serine => 2-aminoprop-2-enoate + H2O (RXN-15581)
   enzyme: D-serine ammonia-lyase (pyruvate-forming), encoded by Sopen08g003870, Sopen08g003880, Sopen08g003890
2. 2-aminoprop-2-enoate => 2-iminopropanoate (RXN-15124; spontaneous)
3. 2-iminopropanoate + H2O => pyruvate + ammonium (EC 3.5.99.10; RXN-15127; spontaneous)
   enzyme: 2-iminopropanoate deaminase, encoded by Sopen07g032790, Sopen10g002240

Genes (5): Sopen08g003870, Sopen08g003880, Sopen08g003890, Sopen07g032790, Sopen10g002240

Identifier: PWY0-1535
Pathway class: D-Amino Acid Degradation
Part of: D-serine metabolism
Linked pathways: D-serine -> serine racemization
Evidence in the reference record: experimental
